EMBL GEMs Aminomonas paucivorans DSM 12260: Transport, Outer Membrane Porin
Organism: Aminomonas paucivorans DSM 12260
65 reactions and 1 gene.
The model file names no subsystems; reactions are grouped by the subsystem or pathway that their identifiers have in BiGG, VMH, KEGG or MetaCyc, so a group may be only a fragment of its pathway.

reaction | equation | compartment | EC | gene rule | PMID
LalaDgluMdap (tripeptide) transport via diffusion (extracellular to periplasm) | L-alanine-D-glutamate-meso-2,6-diaminoheptanedioate [extracellular space] ⇌ L-alanine-D-glutamate-meso-2,6-diaminoheptanedioate [periplasm] | several | - | - | -
LalaDgluMdapDala (pentapeptide) transport via diffusion (extracellular to periplasm) | L-alanine-D-glutamate-meso-2,6-diaminoheptanedioate-D-alanine [extracellular space] ⇌ L-alanine-D-glutamate-meso-2,6-diaminoheptanedioate-D-alanine [periplasm] | several | - | - | -
Acetate transport via diffusion (extracellular to periplasm) | Acetate [extracellular space] ⇌ Acetate [periplasm] | several | - | WP_006300461.1 | -
Adenine transport via diffusion (extracellular to periplasm) | Adenine [extracellular space] ⇌ Adenine [periplasm] | several | - | - | -
D-alanyl-D-alanine (DalaDala) transport via diffusion (extracellular to periplasm) | D-Alanyl-D-alanine [extracellular space] ⇌ D-Alanyl-D-alanine [periplasm] | several | - | - | -
L-alanine transport via diffusion (extracellular to periplasm) | L-Alanine [extracellular space] ⇌ L-Alanine [periplasm] | several | - | - | -
GlcNAc-anhMurNAc transport via diffusion (extracellular to periplasm) | N-Acetyl-D-glucosamine(anhydrous)N-Acetylmuramic acid [extracellular space] ⇌ N-Acetyl-D-glucosamine(anhydrous)N-Acetylmuramic acid [periplasm] | several | - | - | -
L-arginine transport via diffusion (extracellular to periplasm) | L-Arginine [extracellular space] ⇌ L-Arginine [periplasm] | several | - | - | -
Butyrate transport via diffusion (extracellular to periplasm) | Butyrate (n-C4:0) [extracellular space] ⇌ Butyrate (n-C4:0) [periplasm] | several | - | WP_006300461.1 | -
Calcium (Ca+2) transport via diffusion (extracellular to periplasm) | Calcium [extracellular space] ⇌ Calcium [periplasm] | several | 3.6.3.8 | WP_006300461.1 | -
Cadmium (Cd+2) transport via diffusion (extracellular to periplasm) | Cadmium [extracellular space] ⇌ Cadmium [periplasm] | several | - | WP_006300461.1 | -
Choline transport via diffusion (extracellular to periplasm) | Choline [extracellular space] ⇌ Choline [periplasm] | several | - | - | -
Chloride (Cl-1) transport via diffusion (extracellular to periplasm) | Chloride [extracellular space] ⇌ Chloride [periplasm] | several | - | WP_006300461.1 | -
CO2 transport via diffusion (extracellular to periplasm) | CO2 [extracellular space] ⇌ CO2 [periplasm] | several | - | WP_006300461.1 | -
Cobalt (Co+2) transport via diffusion (extracellular to periplasm) | Co2+ [extracellular space] ⇌ Co2+ [periplasm] | several | - | WP_006300461.1 | -
Cytosine transport via diffusion (extracellular to periplasm) | Cytosine [extracellular space] ⇌ Cytosine [periplasm] | several | - | - | -
Copper (Cu+2) transport via diffusion (extracellular to periplasm) | Cu2+ [extracellular space] ⇌ Cu2+ [periplasm] | several | - | WP_006300461.1 | -
D-Alanine transport via diffusion (extracellular to periplasm) | D-Alanine [extracellular space] ⇌ D-Alanine [periplasm] | several | - | - | -
Decanoate transport via diffusion (extracellular to periplasm) | Decanoate (n-C10:0) [extracellular space] ⇌ Decanoate (n-C10:0) [periplasm] | several | - | - | -
Ethanol transport via diffusion (extracellular to periplasm) | Ethanol [extracellular space] ⇌ Ethanol [periplasm] | several | - | WP_006300461.1 | -
Iron (II) transport via diffusion (extracellular to periplasm) | Fe2+ [extracellular space] ⇌ Fe2+ [periplasm] | several | - | WP_006300461.1 | -
Iron (III) transport via diffusion (extracellular to periplasm) | Fe3+ [extracellular space] ⇌ Fe3+ [periplasm] | several | - | WP_006300461.1 | -
Formate transport via diffusion (extracellular to periplasm) | Formate [extracellular space] ⇌ Formate [periplasm] | several | - | WP_006300461.1 | -
Fructoselysine transporter via diffusion (extracellular) | Fructoselysine [extracellular space] ⇌ Fructoselysine [periplasm] | several | - | - | -
Glycero-3-phosphoethanolamine transport via diffusion (extracellular to periplasm) | Sn-Glycero-3-phosphoethanolamine [extracellular space] ⇌ Sn-Glycero-3-phosphoethanolamine [periplasm] | several | - | - | -
Glycerophoglycerol transport via diffusion (extracellular to periplasm) | Glycerophosphoglycerol [extracellular space] ⇌ Glycerophosphoglycerol [periplasm] | several | - | - | -
D-glucuronat transport via diffusion (extracellular to periplasm) | D-Glucuronate [extracellular space] ⇌ D-Glucuronate [periplasm] | several | - | WP_006300461.1 | -
L-glutamine transport via diffusion (extracellular to periplasm) | L-Glutamine [extracellular space] ⇌ L-Glutamine [periplasm] | several | - | - | -
Glycerol transport via diffusion (extracellular to periplasm) | Glycerol [extracellular space] ⇌ Glycerol [periplasm] | several | - | WP_006300461.1 | -
Glycine transport via diffusion (extracellular to periplasm) | Glycine [extracellular space] ⇌ Glycine [periplasm] | several | - | - | -
Glutathione transport via diffusion (extracellular to periplasm) | Reduced glutathione [extracellular space] ⇌ Reduced glutathione [periplasm] | several | - | - | -
H2O transport via diffusion (extracellular to periplasm) | H2O [extracellular space] ⇌ H2O [periplasm] | several | - | WP_006300461.1 (can also be spontaneous) | -
H2s transport via diffusion (extracellular to periplasm) | Hydrogen sulfide [extracellular space] ⇌ Hydrogen sulfide [periplasm] | several | - | - | -
Hydrogen transport via diffusion (extracellular to periplasm) | H2 [extracellular space] ⇌ H2 [periplasm] | several | - | WP_006300461.1 | -
Proton transport via diffusion (extracellular to periplasm) | H+ [extracellular space] ⇌ H+ [periplasm] | several | - | WP_006300461.1 | -
Hexanoate transport via diffusion (extracellular to periplasm) | Hexanoate (n-C6:0) [extracellular space] ⇌ Hexanoate (n-C6:0) [periplasm] | several | - | - | -
Hypoxanthine transport via diffusion (extracellular to periplasm) | Hypoxanthine [extracellular space] ⇌ Hypoxanthine [periplasm] | several | - | WP_006300461.1 | -
L-isoleucine transport via diffusion (extracellular to periplasm) | L-Isoleucine [extracellular space] ⇌ L-Isoleucine [periplasm] | several | - | WP_006300461.1 | -
Potassium transport via diffusion (extracellular to periplasm) | Potassium [extracellular space] ⇌ Potassium [periplasm] | several | - | WP_006300461.1 | -
L-leucine transport via diffusion (extracellular to periplasm) | L-Leucine [extracellular space] ⇌ L-Leucine [periplasm] | several | - | WP_006300461.1 | -
L-lysine transport via diffusion (extracellular to periplasm) | L-Lysine [extracellular space] ⇌ L-Lysine [periplasm] | several | - | WP_006300461.1 | -
Melibiose transport via diffusion (extracellular to periplasm) | Melibiose [extracellular space] ⇌ Melibiose [periplasm] | several | - | - | -
Methanol transport via diffusion (extracellular to periplasm) | Methanol [extracellular space] ⇌ Methanol [periplasm] | several | - | WP_006300461.1 | -
Magnesium (Mg+2) transport via diffusion (extracellular to periplasm) | Magnesium [extracellular space] ⇌ Magnesium [periplasm] | several | - | WP_006300461.1 | -
Manganese (Mn+2) transport via diffusion (extracellular to periplasm) | Mn2+ [extracellular space] ⇌ Mn2+ [periplasm] | several | - | WP_006300461.1 | -
Molybdate transport via diffusion (extracellular to periplasm) | Molybdate [extracellular space] ⇌ Molybdate [periplasm] | several | - | WP_006300461.1 | -
Methanesulfonate transport via diffusion (extracellular to periplasm) | Methanesulfonate [extracellular space] ⇌ Methanesulfonate [periplasm] | several | - | WP_006300461.1 | -
Sodium transport via diffusion (extracellular to periplasm) | Sodium [extracellular space] ⇌ Sodium [periplasm] | several | - | WP_006300461.1 | -
Ammonia transport via diffusion (extracellular to periplasm) | Ammonium [extracellular space] ⇌ Ammonium [periplasm] | several | - | WP_006300461.1 (can also be spontaneous) | -
Nickel transport via diffusion (extracellular to periplasm) | Nickel [extracellular space] ⇌ Nickel [periplasm] | several | - | WP_006300461.1 | -
Nitrite transport via diffusion (extracellular to periplasm) | Nitrite [extracellular space] ⇌ Nitrite [periplasm] | several | - | WP_006300461.1 | -
Nitrate transport via diffusion (extracellular to periplasm) | Nitrate [extracellular space] ⇌ Nitrate [periplasm] | several | - | WP_006300461.1 | -
Octanoate transport via diffusion (extracellular to periplasm) | Octanoate (n-C8:0) [extracellular space] ⇌ Octanoate (n-C8:0) [periplasm] | several | - | - | -
Phosphate transport via diffusion (extracellular to periplasm) | Phosphate [extracellular space] ⇌ Phosphate [periplasm] | several | - | WP_006300461.1 | -
Pantothenate transport via diffusion (extracellular to periplasm) | (R)-Pantothenate [extracellular space] ⇌ (R)-Pantothenate [periplasm] | several | - | - | -
Propionate transport via diffusion | Propionate (n-C3:0) [extracellular space] ⇌ Propionate (n-C3:0) [periplasm] | several | - | WP_006300461.1 | -
Psicoselysine transporter via diffusion (extracellular) | Psicoselysine [extracellular space] ⇌ Psicoselysine [periplasm] | several | - | - | -
Pyruvate transport via diffusion (extracellular to periplasm) | Pyruvate [extracellular space] ⇌ Pyruvate [periplasm] | several | - | WP_006300461.1 | -
Sulfite transport via diffusion (extracellular to periplasm) | Sulfite [extracellular space] ⇌ Sulfite [periplasm] | several | - | WP_006300461.1 | -
Sulfate transport via diffusion (extracellular to periplasm) | Sulfate [extracellular space] ⇌ Sulfate [periplasm] | several | - | WP_006300461.1 | -
Spermidine transport via diffusion (extracellular to periplasm) | Spermidine [extracellular space] ⇌ Spermidine [periplasm] | several | - | - | -
Taurine transport via diffusion (extracellular to periplasm) | Taurine [extracellular space] ⇌ Taurine [periplasm] | several | - | WP_006300461.1 | -
Thiosulfate transport via diffusion (extracellular to periplasm) | Thiosulfate [extracellular space] ⇌ Thiosulfate [periplasm] | several | - | WP_006300461.1 | -
L-valine transport via diffusion (extracellular to periplasm) | L-Valine [extracellular space] ⇌ L-Valine [periplasm] | several | - | WP_006300461.1 | -
Zinc (Zn+2) transport via diffusion (extracellular to periplasm) | Zinc [extracellular space] ⇌ Zinc [periplasm] | several | - | WP_006300461.1 | -